Pathway: beta-Alanine metabolism - Devosia sp. H5989
KEGG pathway deq00410
Organism: Devosia sp. H5989 (Prokaryotes > Bacteria > Alphaproteobacteria > Devosia)
Projected from a reference pathway through KEGG orthologs, so not all of it need apply to this organism.
Class: Metabolism > Metabolism of other amino acids

## Pyrimidine degradation, uracil => beta-alanine, thymine => 3-aminoisobutanoate (module M00046, complete in this genome)
Step 1: Uracil <=> 5,6-Dihydrouracil. 5,6-Dihydrouracil + NAD+ <=> Uracil + NADH + H+ (R00977, EC 1.3.1.1). Catalysed by dihydropyrimidine dehydrogenase (NAD+) subunit PreT: XM25_18055; dihydropyrimidine dehydrogenase (NAD+) subunit PreA: XM25_18050.
Step 2: 5,6-Dihydrouracil <=> 3-Ureidopropionate. 5,6-Dihydrouracil + H2O <=> 3-Ureidopropionate (R02269, EC 3.5.2.2). Catalysed by dihydropyrimidinase: XM25_17995.
Step 3: 3-Ureidopropionate <=> beta-Alanine. 3-Ureidopropionate + H2O <=> beta-Alanine + CO2 + Ammonia (R00905, EC 3.5.1.6). Catalysed by beta-ureidopropionase / N-carbamoyl-L-amino-acid hydrolase: XM25_20550, XM25_18005.
Step 4: New starting compound: Thymine => (R)-5,6-Dihydrothymine. (R)-5,6-Dihydrothymine + NAD+ <=> Thymine + NADH + H+ (R11026, EC 1.3.1.1). Catalysed by dihydropyrimidine dehydrogenase (NAD+) subunit PreT: XM25_18055; dihydropyrimidine dehydrogenase (NAD+) subunit PreA: XM25_18050.
Step 5: (R)-5,6-Dihydrothymine => (R)-3-Ureidoisobutyrate. (R)-5,6-Dihydrothymine + H2O <=> (R)-3-Ureidoisobutyrate (R03055, EC 3.5.2.2). Catalysed by dihydropyrimidinase: XM25_17995.
Step 6: (R)-3-Ureidoisobutyrate => (R)-3-Amino-2-methylpropanoate. (R)-3-Ureidoisobutyrate + H2O <=> (R)-3-Amino-2-methylpropanoate + CO2 + Ammonia (R04666, EC 3.5.1.6). Catalysed by beta-ureidopropionase / N-carbamoyl-L-amino-acid hydrolase: XM25_20550, XM25_18005.

## Further reactions
Propenoyl-CoA <=> 3-Hydroxypropionyl-CoA. 3-Hydroxypropionyl-CoA <=> Propenoyl-CoA + H2O (R03045, EC 4.2.1.17). Catalysed by 3-hydroxyacyl-CoA dehydrogenase / enoyl-CoA hydratase / 3-hydroxybutyryl-CoA epimerase: XM25_14550.
3-Oxopropanoate => Acetyl-CoA. 3-Oxopropanoate + CoA + NAD+ <=> Acetyl-CoA + CO2 + NADH + H+ (R00705, EC 1.2.1.18, 1.2.1.27). Catalysed by malonate-semialdehyde dehydrogenase (acetylating) / methylmalonate-semialdehyde dehydrogenase: XM25_18010.
3-Oxopropanoate => Acetyl-CoA. 3-Oxopropanoate + CoA + NADP+ <=> Acetyl-CoA + CO2 + NADPH + H+ (R00706, EC 1.2.1.18). Catalysed by malonate-semialdehyde dehydrogenase (acetylating) / methylmalonate-semialdehyde dehydrogenase: XM25_18010.
3-Oxopropanoate <=> beta-Alanine. L-Alanine + 3-Oxopropanoate <=> Pyruvate + beta-Alanine (R00907, EC 2.6.1.18). Catalysed by beta-alanine--pyruvate transaminase: XM25_18015.
beta-Alanine <=> 3-Oxopropanoate. beta-Alanine + 2-Oxoglutarate <=> 3-Oxopropanoate + L-Glutamate (R00908, EC 2.6.1.19). Catalysed by 4-aminobutyrate aminotransferase / (S)-3-amino-2-methylpropionate transaminase / 5-aminovalerate transaminase: XM25_20920.
3-Aminopropanal => beta-Alanine. 3-Aminopropanal + NAD+ + H2O <=> beta-Alanine + NADH + H+ (R00904, EC 1.2.1.3). Catalysed by aldehyde dehydrogenase (NAD+): XM25_19245, XM25_22185.
4-Aminobutyraldehyde => 4-Aminobutanoate. 4-Aminobutyraldehyde + NAD+ + H2O <=> 4-Aminobutanoate + NADH + H+ (R02549, EC 1.2.1.19, 1.2.1.3). Catalysed by aldehyde dehydrogenase (NAD+): XM25_19245, XM25_22185; aminobutyraldehyde dehydrogenase: XM25_12825, XM25_20880.

## Compounds on the reference map, across all species
Acetyl-CoA; L-Aspartate; Malonyl-CoA; beta-Alanine; Propanoyl-CoA; Uracil; L-Histidine; 3-Oxopropanoate; Spermidine; 4-Aminobutanoate; Malonate; Carnosine; 5,6-Dihydrouracil; 4-Aminobutyraldehyde; Spermine; Propynoate; Pantothenate; Propenoyl-CoA; 1,3-Diaminopropane; 3-Hydroxypropanoate; N-Acetyl-beta-alanine; beta-Alanyl-N(pi)-methyl-L-histidine; beta-Alanyl-CoA; 3-Ureidopropionate; D-4'-Phosphopantothenate; Quinolinate; beta-Alanyl-L-arginine; beta-Alanyl-L-lysine; 3-Aminopropanal; 3-Hydroxypropionyl-CoA; beta-Nitropropanoate; 3-Aminopropiononitrile

## Modules complete in this genome
Pyrimidine degradation, uracil => beta-alanine, thymine => 3-aminoisobutanoate (M00046)

## Related pathways
Fatty acid biosynthesis; Pyrimidine metabolism; Alanine, aspartate and glutamate metabolism; Arginine and proline metabolism; Cyanoamino acid metabolism; Propanoate metabolism; Pantothenate and CoA biosynthesis
